16bestgem Heterosigma akashiwo: sphingolipid biosynthesis (yeast)
Organism: Heterosigma akashiwo
4 reactions and 5 genes.

- stearoyl-CoA + L-serine + H+ → C20 3-dehydrosphinganine + CO2 + CoA in the cytosol. RXN-20396, encoded by (H_akashiwo_Contig328_1_1 and H_akashiwo_Contig360_2_1) or (H_akashiwo_Contig254_2_1).
- C20 3-dehydrosphinganine + NADPH + H+ → C20 sphinganine + NADP+ in the cytosol. RXN-12642, encoded by (H_akashiwo_Contig34_2_1) or (H_akashiwo_Contig1093_5_1).
- palmitoyl-CoA + L-serine + H+ → 3-dehydrosphinganine + CO2 + CoA in the cytosol. Palmitoyl-CoA:L-serine C-palmitoyltransferase (decarboxylating), encoded by (H_akashiwo_Contig254_2_1) or (H_akashiwo_Contig328_1_1 and H_akashiwo_Contig360_2_1).
- 3-dehydrosphinganine + NADPH + H+ → sphinganine + NADP+ in the cytosol. Sphinganine:NADP+ 3-oxidoreductase, encoded by (H_akashiwo_Contig34_2_1) or (H_akashiwo_Contig1093_5_1).